1-deoxy-D-xylulose 5-phosphate biosynthesis in Corynebacterium pilosum

Class: Metabolic intermediate biosynthesis. Proteins placed by automatic annotation (unreviewed entries).

Sub-pathway: 1-deoxy-D-xylulose 5-phosphate from D-glyceraldehyde 3-phosphate and pyruvate
Step 1 of 1: 1-deoxy-D-xylulose-5-phosphate synthase (EC 2.2.1.7). Genes: dxs (NCTC11862_02421, A0A376CQM3)
  D-glyceraldehyde 3-phosphate + pyruvate + H(+) = 1-deoxy-D-xylulose 5-phosphate + CO2 [RHEA:12605]
